Hopanoid biosynthesis in Streptomyces marianii

Class: Secondary metabolite biosynthesis. Proteins placed by automatic annotation (unreviewed entries).

Other members. Genes: shc (FEF34_05085, A0A5R9DYF1)
